Organism: Mycolicibacterium vulneris. Proteins placed by automatic annotation (unreviewed entries).

Member: phosphoenolpyruvate guanylyltransferase (EC 2.7.7.105). Genes: fbiD (B8W69_25210, A0A1X2KMJ7)
  phosphoenolpyruvate + GTP + H(+) = enolpyruvoyl-2-diphospho-5'-guanosine + diphosphate [RHEA:30519]
Other members. Genes: B8W69_13595 (A0A1X2L113), B8W69_13600 (A0A1X2L1D7)

Pathway: coenzyme F420 biosynthesis (cofactor biosynthesis) in Mycolicibacterium vulneris.
